A KEGG organism pathway
Organism: Marinobacter similis (Prokaryotes > Bacteria > other Gammaproteobacteria > Marinobacter)
Genes are placed on KEGG's reference pathway by orthology. The organism may not use every step.

[Reactions]
  D-Glucose => D-Glucose 6-phosphate. ATP + D-Glucose <=> ADP + D-Glucose 6-phosphate (R00299, EC 2.7.1.2). Catalysed by glucokinase: AU14_14365.
  D-Glucose 6-phosphate <=> D-Fructose 6-phosphate (R00771, EC 5.3.1.9). Catalysed by glucose-6-phosphate isomerase: AU14_11885.
  Cellobiose => D-Glucose 1-phosphate + D-Glucose. Cellobiose + Orthophosphate <=> D-Glucose 1-phosphate + D-Glucose (R00952, EC 2.4.1.20). Catalysed by cellobiose phosphorylase: AU14_02135.
  Maltose => D-Glucose. Maltose + H2O <=> 2 D-Glucose (R00028, EC 3.2.1.20). Catalysed by alpha-glucosidase: AU14_00135.
  Sucrose => D-Glucose + D-Fructose. Sucrose + H2O <=> D-Fructose + D-Glucose (R00801, EC 3.2.1.20). Catalysed by alpha-glucosidase: AU14_00135.
  D-Fructose => D-Fructose 6-phosphate. ATP + D-Fructose <=> ADP + D-Fructose 6-phosphate (R00760, EC 2.7.1.4). Catalysed by fructokinase: AU14_02175.

This pathway is Starch and sucrose metabolism - Marinobacter similis.
KEGG pathway msx00500
Class: Metabolism > Carbohydrate metabolism
